AMP biosynthesis via de novo pathway in Nicotiana sylvestris

Class: Purine metabolism. Proteins placed by automatic annotation (unreviewed entries).

Sub-pathway: AMP from IMP
Step 1 of 2: adenylosuccinate synthase (EC 6.3.4.4). Genes: LOC104233451 (A0A1U7XDW7), LOC104249937 (A0A1U7YL23)
  IMP + L-aspartate + GTP = N(6)-(1,2-dicarboxyethyl)-AMP + GDP + phosphate + 2 H(+) [RHEA:15753]
Step 2 of 2: adenylosuccinate lyase (EC 4.3.2.2). Genes: LOC104224591 (A0A1U7W3F5)
  N(6)-(1,2-dicarboxyethyl)-AMP = fumarate + AMP [RHEA:16853]
  (2S)-2-[5-amino-1-(5-phospho-beta-D-ribosyl)imidazole-4-carboxamido]succinate = 5-amino-1-(5-phospho-beta-D-ribosyl)imidazole-4-carboxamide + fumarate [RHEA:23920]
Step 2 of 2: adenylosuccinate lyase (EC 4.3.2.2). Genes: LOC104235405 (A0A1U7XCT5)
  (2S)-2-[5-amino-1-(5-phospho-beta-D-ribosyl)imidazole-4-carboxamido]succinate = 5-amino-1-(5-phospho-beta-D-ribosyl)imidazole-4-carboxamide + fumarate [RHEA:23920]
  N(6)-(1,2-dicarboxyethyl)-AMP = fumarate + AMP [RHEA:16853]
